Organism: Kangiella profundi. Proteins placed by automatic annotation (unreviewed entries).

Sub-pathway: isopentenyl diphosphate from 1-deoxy-D-xylulose 5-phosphate
Step 1 of 6: 1-deoxy-D-xylulose-5-phosphate reductoisomerase (EC 1.1.1.267). Genes: dxr (CW740_08895, A0A2K9A689)
  2-C-methyl-D-erythritol 4-phosphate + NADP(+) = 1-deoxy-D-xylulose 5-phosphate + NADPH + H(+) [RHEA:13717]
Step 2 of 6: 2-C-methyl-D-erythritol 4-phosphate cytidylyltransferase (EC 2.7.7.60). Genes: ispD (CW740_03915, A0A2K9ALD1)
  2-C-methyl-D-erythritol 4-phosphate + CTP + H(+) = 4-CDP-2-C-methyl-D-erythritol + diphosphate [RHEA:13429]
Step 3 of 6: 4-(cytidine 5'-diphospho)-2-C-methyl-D-erythritol kinase (EC 2.7.1.148). Genes: ispE (CW740_02830, A0A2K9AZX5)
  4-CDP-2-C-methyl-D-erythritol + ATP = 4-CDP-2-C-methyl-D-erythritol 2-phosphate + ADP + H(+) [RHEA:18437]
Step 4 of 6: 2-C-methyl-D-erythritol 2,4-cyclodiphosphate synthase (EC 4.6.1.12). Genes: ispF (CW740_03955, A0A2K9A6T9)
  4-CDP-2-C-methyl-D-erythritol 2-phosphate = 2-C-methyl-D-erythritol 2,4-cyclic diphosphate + CMP [RHEA:23864]
Step 5 of 6: (E)-4-hydroxy-3-methylbut-2-enyl-diphosphate synthase (flavodoxin) (EC 1.17.7.3). Genes: ispG (CW740_08570, A0A2K9AK18)
  (2E)-4-hydroxy-3-methylbut-2-enyl diphosphate + oxidized [flavodoxin] + H2O + 2 H(+) = 2-C-methyl-D-erythritol 2,4-cyclic diphosphate + reduced [flavodoxin] [RHEA:43604]
Step 6 of 6: 4-hydroxy-3-methylbut-2-enyl diphosphate reductase (EC 1.17.7.4). Genes: ispH (CW740_04555, A0A2K9AHZ2)
  dimethylallyl diphosphate + 2 oxidized [2Fe-2S]-[ferredoxin] + H2O = (2E)-4-hydroxy-3-methylbut-2-enyl diphosphate + 2 reduced [2Fe-2S]-[ferredoxin] + 2 H(+) [RHEA:24825]
  isopentenyl diphosphate + 2 oxidized [2Fe-2S]-[ferredoxin] + H2O = (2E)-4-hydroxy-3-methylbut-2-enyl diphosphate + 2 reduced [2Fe-2S]-[ferredoxin] + 2 H(+) [RHEA:24488]

Pathway: isopentenyl diphosphate biosynthesis via DXP pathway (isoprenoid biosynthesis) in Kangiella profundi.
